One carbon pool by folate - Pseudomonas phoenicis 1P02AnB
KEGG pathway pphz00670
Organism: Pseudomonas phoenicis 1P02AnB
The steps and any description are KEGG's general ones. This genome's genes are matched to them by orthology.
Only part of this genome's gene assignments is listed here.
Class: Metabolism > Metabolism of cofactors and vitamins

Reactions:
* Choline => Betaine aldehyde. Choline + Acceptor <=> Betaine aldehyde + Reduced acceptor (R01025, EC 1.1.99.1). Catalysed by choline dehydrogenase: betA (AA0Z93_08775).
* L-Methionine => S-Adenosyl-L-methionine. Orthophosphate + Diphosphate + S-Adenosyl-L-methionine <=> ATP + L-Methionine + H2O (R00177, EC 2.5.1.6). Catalysed by S-adenosylmethionine synthetase: metK (AA0Z93_04955).
* Tetrahydrofolate <=> 5,10-Methylenetetrahydrofolate. [Protein]-S8-aminomethyldihydrolipoyllysine + Tetrahydrofolate <=> Dihydrolipoylprotein + 5,10-Methylenetetrahydrofolate + Ammonia (R04125, EC 2.1.2.10). Catalysed by glycine cleavage system T protein (aminomethyltransferase): gcvT (AA0Z93_06750), gcvT (AA0Z93_11995).
* 5,10-Methenyltetrahydrofolate => Folinic acid. Folinic acid <=> 5,10-Methenyltetrahydrofolate + H2O (R02300, EC 2.1.2.10). Catalysed by glycine cleavage system T protein (aminomethyltransferase): gcvT.
* 10-Formyltetrahydrofolate => Tetrahydrofolate. 10-Formyltetrahydrofolate + H2O <=> Formate + Tetrahydrofolate (R00944, EC 3.5.1.10). Catalysed by formyltetrahydrofolate deformylase: purU (AA0Z93_05590), purU (AA0Z93_12850), purU (AA0Z93_20255).
* 10-Formyltetrahydrofolate <=> Tetrahydrofolate. 10-Formyltetrahydrofolate + 1-(5'-Phosphoribosyl)-5-amino-4-imidazolecarboxamide <=> Tetrahydrofolate + 1-(5'-Phosphoribosyl)-5-formamido-4-imidazolecarboxamide (R04560, EC 2.1.2.3). Catalysed by phosphoribosylaminoimidazolecarboxamide formyltransferase / IMP cyclohydrolase: purH (AA0Z93_10135).

Other genes on the map:
* lpdA (AA0Z93_01445): dihydrolipoyl dehydrogenase [K00382; EC 1.8.1.4]
* lpdA (AA0Z93_16230): dihydrolipoyl dehydrogenase [K00382; EC 1.8.1.4]
